Selenocysteinyl-tRNA(Sec) biosynthesis in Desulfobacter postgatei 2ac9

Class: Aminoacyl-tRNA biosynthesis. Proteins placed by automatic annotation (unreviewed entries).

Sub-pathway: L-seryl-tRNA(Sec) from L-serine and tRNA(Sec)
Step 1 of 1: serine--tRNA ligase (EC 6.1.1.11). Genes: serS (DespoDRAFT_02614, I5B4P5)
  tRNA(Ser) + L-serine + ATP = L-seryl-tRNA(Ser) + AMP + diphosphate + H(+) [RHEA:12292]
  tRNA(Sec) + L-serine + ATP = L-seryl-tRNA(Sec) + AMP + diphosphate + H(+) [RHEA:42580]

Sub-pathway: selenocysteinyl-tRNA(Sec) from L-seryl-tRNA(Sec) (bacterial route)
Step 1 of 1: L-seryl-tRNA(Sec) selenium transferase (EC 2.9.1.1). Genes: selA (DespoDRAFT_02499, I5B4D4)
  L-seryl-tRNA(Sec) + selenophosphate + H(+) = L-selenocysteinyl-tRNA(Sec) + phosphate [RHEA:22728]
